Lipoprotein biosynthesis (diacylglyceryl transfer) in Tenacibaculum adriaticum

Class: Protein modification. Proteins placed by automatic annotation (unreviewed entries).

Member: phosphatidylglycerol--prolipoprotein diacylglyceryl transferase (EC 2.5.1.145). Genes: lgt (C7447_10938, A0A5S5DJN7)
  L-cysteinyl-[prolipoprotein] + a 1,2-diacyl-sn-glycero-3-phospho-(1'-sn-glycerol) = an S-1,2-diacyl-sn-glyceryl-L-cysteinyl-[prolipoprotein] + sn-glycerol 1-phosphate + H(+) [RHEA:56712]
